A KEGG organism pathway
Organism: Zobellella denitrificans (Prokaryotes > Bacteria > other Gammaproteobacteria > Zobellella)
The steps and any description are KEGG's general ones. This genome's genes are matched to them by orthology.

## Reactions
3-Hydroxy-3-(4-methylpent-3-en-1-yl)glutaryl-CoA => 7-Methyl-3-oxo-6-octenoyl-CoA. 3-Hydroxy-3-(4-methylpent-3-en-1-yl)glutaryl-CoA <=> 7-Methyl-3-oxo-6-octenoyl-CoA + Acetate (R08090, EC 4.1.3.4). Catalysed by hydroxymethylglutaryl-CoA lyase: AN401_15785.
7-Methyl-3-oxo-6-octenoyl-CoA => 5-Methylhex-4-enoyl-CoA. 7-Methyl-3-oxo-6-octenoyl-CoA + CoA <=> 5-Methylhex-4-enoyl-CoA + Acetyl-CoA (R08091, EC 2.3.1.16). Catalysed by acetyl-CoA acyltransferase: fadA (AN401_00080), AN401_09910.
(2E)-5-Methylhexa-2,4-dienoyl-CoA => 3-Hydroxy-5-methylhex-4-enoyl-CoA. (2E)-5-Methylhexa-2,4-dienoyl-CoA + H2O <=> 3-Hydroxy-5-methylhex-4-enoyl-CoA (R08093, EC 4.2.1.17). Catalysed by enoyl-CoA hydratase: AN401_12610; 3-hydroxyacyl-CoA dehydrogenase / enoyl-CoA hydratase / 3-hydroxybutyryl-CoA epimerase: fadJ (AN401_09905); 3-hydroxyacyl-CoA dehydrogenase / enoyl-CoA hydratase / 3-hydroxybutyryl-CoA epimerase / enoyl-CoA isomerase: fadB (AN401_00085).
3-Hydroxy-5-methylhex-4-enoyl-CoA => 5-Methyl-3-oxo-4-hexenoyl-CoA. 3-Hydroxy-5-methylhex-4-enoyl-CoA + NAD+ <=> 5-Methyl-3-oxo-4-hexenoyl-CoA + NADH + H+ (R08094, EC 1.1.1.35). Catalysed by 3-hydroxyacyl-CoA dehydrogenase / enoyl-CoA hydratase / 3-hydroxybutyryl-CoA epimerase: fadJ; 3-hydroxyacyl-CoA dehydrogenase / enoyl-CoA hydratase / 3-hydroxybutyryl-CoA epimerase / enoyl-CoA isomerase: fadB.
5-Methyl-3-oxo-4-hexenoyl-CoA => 3-Methylcrotonyl-CoA. 5-Methyl-3-oxo-4-hexenoyl-CoA + CoA <=> 3-Methylcrotonyl-CoA + Acetyl-CoA (R08095, EC 2.3.1.16). Catalysed by acetyl-CoA acyltransferase: fadA, AN401_09910.
cis-2-Methyl-5-isopropylhexa-2,5-dienoyl-CoA => 3-Hydroxy-2,6-dimethyl-5-methylene-heptanoyl-CoA. cis-2-Methyl-5-isopropylhexa-2,5-dienoyl-CoA + H2O <=> 3-Hydroxy-2,6-dimethyl-5-methylene-heptanoyl-CoA (R06411, EC 4.2.1.17). Catalysed by enoyl-CoA hydratase: AN401_12610; 3-hydroxyacyl-CoA dehydrogenase / enoyl-CoA hydratase / 3-hydroxybutyryl-CoA epimerase: fadJ; 3-hydroxyacyl-CoA dehydrogenase / enoyl-CoA hydratase / 3-hydroxybutyryl-CoA epimerase / enoyl-CoA isomerase: fadB.
trans-2-Methyl-5-isopropylhexa-2,5-dienoyl-CoA => 3-Hydroxy-2,6-dimethyl-5-methylene-heptanoyl-CoA. trans-2-Methyl-5-isopropylhexa-2,5-dienoyl-CoA + H2O <=> 3-Hydroxy-2,6-dimethyl-5-methylene-heptanoyl-CoA (R06412, EC 4.2.1.17). Catalysed by enoyl-CoA hydratase: AN401_12610; 3-hydroxyacyl-CoA dehydrogenase / enoyl-CoA hydratase / 3-hydroxybutyryl-CoA epimerase: fadJ; 3-hydroxyacyl-CoA dehydrogenase / enoyl-CoA hydratase / 3-hydroxybutyryl-CoA epimerase / enoyl-CoA isomerase: fadB.

This pathway is Pinene, camphor and geraniol degradation - Zobellella denitrificans.
KEGG pathway zdf00907
Class: Metabolism > Metabolism of terpenoids and polyketides
